NAD(+) biosynthesis in Enorma shizhengliae

Class: Cofactor biosynthesis. Proteins placed by automatic annotation (unreviewed entries).

Sub-pathway: nicotinate D-ribonucleotide from nicotinate
Step 1 of 1: nicotinate phosphoribosyltransferase (EC 6.3.4.21). Genes: GJE22_02865 (A0A7K0G783)
  5-phospho-alpha-D-ribose 1-diphosphate + nicotinate + ATP + H2O = nicotinate beta-D-ribonucleotide + ADP + phosphate + diphosphate [RHEA:36163]

Sub-pathway: deamido-NAD(+) from nicotinate D-ribonucleotide
Step 1 of 1: nicotinate-nucleotide adenylyltransferase (EC 2.7.7.18). Genes: nadD (GJE22_06385, A0A7K0G8Q3)
  nicotinate beta-D-ribonucleotide + ATP + H(+) = deamido-NAD(+) + diphosphate [RHEA:22860]

Sub-pathway: NAD(+) from deamido-NAD(+) (L-Gln route)
Step 1 of 1: NAD(+) synthase (glutamine-hydrolyzing) (EC 6.3.5.1). Genes: nadE (GJE22_04440, A0A7K0G7S2)
  deamido-NAD(+) + L-glutamine + ATP + H2O = L-glutamate + AMP + diphosphate + NAD(+) + H(+) [RHEA:24384]
